Organism: Olpidium bornovanus. Proteins placed by automatic annotation (unreviewed entries).

Sub-pathway: 2-hydroxy-3-oxobutyl phosphate from D-ribulose 5-phosphate
Step 1 of 1: 3,4-dihydroxy-2-butanone-4-phosphate synthase (EC 4.1.99.12). Genes: BJ554DRAFT_2692 (A0A8H8DGR5)
  D-ribulose 5-phosphate = (2S)-2-hydroxy-3-oxobutyl phosphate + formate + H(+) [RHEA:18457]

Pathway: riboflavin biosynthesis (cofactor biosynthesis) in Olpidium bornovanus.
